Amino acids and related molecules in Massilia yuzhufengensis CGMCC 1 12041
Subsystem of EMBL GEMs Massilia yuzhufengensis CGMCC 1 12041, a genome-scale metabolic model of Massilia yuzhufengensis CGMCC 1 12041. It holds 6 reactions and 3 genes.
The model file names no subsystems; reactions are grouped by the subsystem or pathway that their identifiers have in BiGG, VMH, KEGG or MetaCyc, so a group may be only a fragment of its pathway.

1. Gamma glutamyltransferase (GGTAe2), EC 3.4.19, 3.4.19.13
   Reduced glutathione + H2O ⇌ Cys-Gly + L-Glutamate  (extracellular space)
   Genes: WP_091876338.1

2. Histidinol phosphate transaminase (HSTPTr), EC 2.6.1.9
   L-Glutamate + 3-(Imidazol-4-yl)-2-oxopropyl phosphate → 2-Oxoglutarate + H+ + L-Histidinol phosphate  (cytosol)
   Genes: WP_091876131.1

3. Methylmalonate semialdehyde dehydrogenase  acylating (MMSDHir)
   Coenzyme A + Nicotinamide adenine dinucleotide + S Methylmalonate semialdehyde → CO2 + Nicotinamide adenine dinucleotide - reduced + Propanoyl-CoA  (cytosol)

4. 5 deoxyribos 5 ylhomocysteinase (RHCYS), EC 4.4.1.21
   H2O + S-Ribosyl-L-homocysteine → L-Homocysteine + D-Ribose  (cytosol)

5. L methionine S oxide reductase  trdrd (METSR_S1), EC 1.8.4.13, 1.8.4.14
   Reduced thioredoxin + L Methionine S oxide → H2O + L-Methionine + Oxidized thioredoxin  (cytosol)
   Genes: WP_091875759.1

6. L methionine S oxide reductase  H2O2 (METSR_S2)
   Hydrogen peroxide + L-Methionine → H2O + L Methionine S oxide  (cytosol)
   Genes: WP_091875759.1

Genes: WP_091876338.1, WP_091876131.1, WP_091875759.1